One subsystem of 16bestgem Pylaiella littoralis, a genome-scale metabolic model of Pylaiella littoralis: 6 reactions and 13 genes.

1. L-Arginine amidinohydrolase
   H2O + L-arginine <-> urea + L-ornithine  (cytosol)
   Genes: (P_littoralis_Contig107_52_1) or (P_littoralis_Contig465_32_2 and P_littoralis_Contig326_7_7) or (P_littoralis_Contig43_196_1) or (P_littoralis_Contig101_63_6) or (P_littoralis_Contig68_37_3) or (P_littoralis_Contig525_8_3)

2. Carbamoyl-phosphate:L-ornithine carbamoyltransferase
   L-ornithine + carbamoyl phosphate <-> H+ + L-citrulline + phosphate  (cytosol)
   Genes: (P_littoralis_Contig863_28_3) or (P_littoralis_Contig526_18_2)

3. Ornithine--oxo-glutarate aminotransferase
   L-ornithine + 2-oxoglutarate <-> L-glutamate + L-glutamate-5-semialdehyde  (cytosol)
   Genes: (P_littoralis_Contig32_196_2) or (P_littoralis_Contig1142_1_1)

4. ATP:L-glutamate 5-phosphotransferase
   L-glutamate + ATP -> γ-L-glutamyl 5-phosphate + ADP  (cytosol)
   Genes: P_littoralis_Contig8_100_1

5. L-glutamate 5-semialdehyde dehydratase (spontaneous)
   H+ + H2O + (S)-1-pyrroline-5-carboxylate <-> L-glutamate-5-semialdehyde  (cytosol)

6. RXN-14903
   an electron-transfer quinone + L-proline -> an electron-transfer quinol + H+ + (S)-1-pyrroline-5-carboxylate  (cytosol)
   Genes: P_littoralis_Contig402_39_2

Subsystem: L-citrulline biosynthesis